Glutathione metabolism in Zea mays

Class: Sulfur metabolism. Proteins placed by automatic annotation (unreviewed entries).

Member: glutathione gamma-glutamate hydrolase (EC 3.4.19.13); gamma-glutamyltransferase (EC 2.3.2.2). Genes: B6SSX2
  glutathione + H2O = L-cysteinylglycine + L-glutamate [RHEA:28807]
  an N-terminal (5-L-glutamyl)-[peptide] + an alpha-amino acid = 5-L-glutamyl amino acid + an N-terminal L-alpha-aminoacyl-[peptide] [RHEA:23904]
  an S-substituted glutathione + H2O = an S-substituted L-cysteinylglycine + L-glutamate [RHEA:59468]
Member: glutathione gamma-glutamate hydrolase (EC 3.4.19.13); gamma-glutamyltransferase (EC 2.3.2.2). Genes: LOC103634830 (A0A804QKD5)
  an S-substituted glutathione + H2O = an S-substituted L-cysteinylglycine + L-glutamate [RHEA:59468]
  an N-terminal (5-L-glutamyl)-[peptide] + an alpha-amino acid = 5-L-glutamyl amino acid + an N-terminal L-alpha-aminoacyl-[peptide] [RHEA:23904]
  glutathione + H2O = L-cysteinylglycine + L-glutamate [RHEA:28807]
Other members. Genes: LOC100281180 (A0A804MF85)
